Bacterial chemotaxis - Lacinutrix neustonica
KEGG pathway lnu02030
Organism: Lacinutrix neustonica (Prokaryotes > Bacteria > Bacteroidota > Lacinutrix)
Projected from a reference pathway through KEGG orthologs, so not all of it need apply to this organism.
Class: Cellular Processes > Cell motility

Genes:
N7U66_05910: chemotaxis protein CheB [K03412; EC 3.1.1.61, 3.5.1.44]
N7U66_05900: hypothetical protein [K13924; EC 2.1.1.80, 3.1.1.61]
N7U66_10870: OmpA family protein [K02557]
